# Slc22a23
Organism: Rattus norvegicus (translated from human by orthology)
Identifier: Q9QZG1
Protein name: Solute carrier family 22 member 23

Regulation collected from pathway and interaction resources:
1. E2f4 regulates transcription of Slc22a23 [HTRIdb; PMID 17531812]